Organism: Etheostoma spectabile. Proteins placed by automatic annotation (unreviewed entries).

Sub-pathway: S-methyl-5-thio-alpha-D-ribose 1-phosphate from S-methyl-5'-thioadenosine (phosphorylase route)
Step 1 of 1: S-methyl-5'-thioadenosine phosphorylase (EC 2.4.2.28). Genes: MTAP (FQN60_011872, A0A5J5DMR0)
  S-methyl-5'-thioadenosine + phosphate = 5-(methylsulfanyl)-alpha-D-ribose 1-phosphate + adenine [RHEA:11852]

Sub-pathway: L-methionine from S-methyl-5-thio-alpha-D-ribose 1-phosphate
Step 3 of 6: acireductone synthase (EC 3.1.3.77). Genes: ENOPH1 (FQN60_008082, A0A5J5CRA2)
  5-methylsulfanyl-2,3-dioxopentyl phosphate + H2O = 1,2-dihydroxy-5-(methylsulfanyl)pent-1-en-3-one + phosphate [RHEA:21700]

Pathway: L-methionine biosynthesis via salvage pathway (amino-acid biosynthesis) in Etheostoma spectabile.
